Organism: Homo sapiens
Evidence: text mining, prediction, high-throughput screens or automatic expansion of pathway diagrams; not curated as such by hand

Text-mined or predicted regulation:
1. STAT1 (Signal transducer and activator of transcription 1-alpha/beta) induces transcription of [this gene product] [ExTRI; PMID 15467722, 8454630]
2. IRF2 (Interferon regulatory factor 2) induces transcription of [this gene product] [ExTRI; PMID 10200596]
3. IRF9 (Interferon regulatory factor 9) induces transcription of [this gene product] [ExTRI; PMID 10497156]
4. Transcription factors without a cited paper, each regulates transcription of [this gene product]: CEBPA, EGR1, PRDM14, TFAP2C [PAZAR, DoRothEA confidence D]

Target: IFNL3
Identifier: Q8IZI9
Protein name: Interferon lambda-3